UMP biosynthesis via salvage pathway in Tricholomella constricta

Class: Pyrimidine metabolism. Proteins placed by automatic annotation (unreviewed entries).

Sub-pathway: UMP from uridine
Step 1 of 1: uridine/cytidine kinase (EC 2.7.1.48). Genes: NCS2 (D9615_004389, A0A8H5M647)
  uridine + ATP = UMP + ADP + H(+) [RHEA:16825]
  cytidine + ATP = CMP + ADP + H(+) [RHEA:24674]
